# Glycosaminoglycan biosynthesis - heparan sulfate / heparin - Culex pipiens pallens (northern house mosquito)
KEGG pathway cpii00534
Organism: Culex pipiens pallens (northern house mosquito) (Eukaryotes > Animals > Insects > Diptera)
Derived from the reference map by orthology, which does not show that the pathway is active here.
Class: Metabolism > Glycan biosynthesis and metabolism

Heparan sulfate (HS) and heparin (Hep) are glycosaminoglycans with repeating disaccharide units that consist of alternating residues of alpha-D-glucosamine (GlcN) and uronic acid, the latter being either beta-D-glucuronic acid (GlcA) or alpha-L-iduronic acid (IdoA). In these sugar residues, sulfation modification may be performed at various positions. Structural studies show that Hep possesses a higher degree of sulfation than HS. The biosynthesis of HS/Hep occurs with the addition of the first GlcNAc residue by EXTL3 glycosyltransferase after completion of tetrasaccharide linkage region attached to serine residue of a core protein. The chain polymeraization is then catalyzed by EXT1 and EXT2 transferases. As the chain polymerizes, HS/Hep undergoes a series of modification reactions including N-deacetylation, N-sulfation, epimerization, and subsequently O-sulfation. As final products of biosynthesis, HS is present in the form of hepran sulfate proteoglycan (HSPG) whereas Hep exists as a sugar chain without a core protein. The proteoglycan families with HS, as well as CS (chondroitin sulfate), DS (dermatan sulfate), and KS (keratan sulfate), are composed of two main types depending on the subcellular locations: cell membrane and extracellular matrix. HS/Hep has been shown to bind to a variety of molecules, such as growth factors, chemokines, morphogens, and extracellular matrix components.

Glycosaminoglycan biosynthesis, linkage tetrasaccharide (module M00057, complete in this genome):
(1) [Protein]-L-serine => (Xyl)1 (Ser)1. UDP-D-xylose + [Protein]-L-serine <=> UDP + G00154 (R05925, EC 2.4.2.26). Catalysed by protein xylosyltransferase: oxt (120430253).
(2) (Xyl)1 (Ser)1 => (Gal)1 (Xyl)1 (Ser)1. UDP-D-galactose + G00154 <=> UDP + G00155 (R05926, EC 2.4.1.133). Catalysed by xylosylprotein 4-beta-galactosyltransferase: beta4GalT7 (120429069).
(3) (Gal)1 (Xyl)1 (Ser)1 => (Gal)2 (Xyl)1 (Ser)1. UDP-D-galactose + G00155 <=> UDP + G00156 (R05927, EC 2.4.1.134). Catalysed by galactosylxylosylprotein 3-beta-galactosyltransferase: beta3GalTII (120425909).
(4) (Gal)2 (Xyl)1 (Ser)1 => (Gal)2 (GlcA)1 (Xyl)1 (Ser)1. UDP-D-glucuronate + G00156 <=> UDP + G00157 (R05928, EC 2.4.1.135). Catalysed by galactosylgalactosylxylosylprotein 3-beta-glucuronosyltransferase 3: GlcAT-I (120421952).

Glycosaminoglycan biosynthesis, heparan sulfate backbone (module M00059, complete in this genome):
(1) (Gal)2 (GlcA)1 (Xyl)1 (Ser)1 => (Gal)2 (GlcA)1 (GlcNAc)1 (Xyl)1 (Ser)1. UDP-N-acetyl-D-glucosamine + G00157 <=> UDP + G00162 (R05930, EC 2.4.1.223). Catalysed by alpha-1,4-N-acetylglucosaminyltransferase EXTL3: botv (120413984).
(2) (Gal)2 (GlcA)1 (GlcNAc)1 (Xyl)1 (Ser)1 => (Gal)2 (GlcA)2 (GlcNAc)1 (Xyl)1 (Ser)1. UDP-D-glucuronate + G00162 <=> UDP + G00163 (R05935, EC 2.4.1.225). Catalysed by glucuronyl/N-acetylglucosaminyl transferase EXT1: ttv (120429091); glucuronyl/N-acetylglucosaminyl transferase EXT2: sotv (120424304).
(3) (Gal)2 (GlcA)2 (GlcNAc)1 (Xyl)1 (Ser)1 => (Gal)2 (GlcA)2 (GlcNAc)2 (Xyl)1 (Ser)1. UDP-N-acetyl-D-glucosamine + G00163 <=> UDP + G00164 (R05936, EC 2.4.1.224). Catalysed by alpha-1,4-N-acetylglucosaminyltransferase EXTL3: botv.

Further reactions:
G00164 + UDP-D-glucuronate <=> G00165 + UDP (R10138, EC 2.4.1.225). Catalysed by glucuronyl/N-acetylglucosaminyl transferase EXT1: ttv; glucuronyl/N-acetylglucosaminyl transferase EXT2: sotv.
G00165 + UDP-N-acetyl-D-glucosamine <=> G13062 + UDP (R10139, EC 2.4.1.224). Catalysed by glucuronyl/N-acetylglucosaminyl transferase EXT1: ttv; glucuronyl/N-acetylglucosaminyl transferase EXT2: sotv.

Other genes on the map:
sfl (120430033): bifunctional heparan sulfate N-deacetylase/N-sulfotransferase [K02577; EC 3.5.1.-, 2.8.2.8]
Hsepi (120415752): D-glucuronyl C5-epimerase B [K01793; EC 5.1.3.17]
Hs2st (120423973): heparin sulfate O-sulfotransferase [K02513; EC 2.8.2.-]
Hs6st (120413991): heparan-sulfate 6-O-sulfotransferase 1 [K02514; EC 2.8.2.-]
Hs3st-B (120432624): heparan sulfate glucosamine 3-O-sulfotransferase 6 [K07809; EC 2.8.2.30]
Hs3st-A (120421410): heparan sulfate glucosamine 3-O-sulfotransferase 5 [K08104; EC 2.8.2.23]

Modules complete in this genome:
Glycosaminoglycan biosynthesis, linkage tetrasaccharide (M00057)
Glycosaminoglycan biosynthesis, heparan sulfate backbone (M00059)
